A KEGG organism pathway
Organism: Streptococcus acidominimus (Prokaryotes > Bacteria > Bacilli > Streptococcus)
Projected from a reference pathway through KEGG orthologs, so not all of it need apply to this organism.

[Reactions]
2-Oxo-3-hydroxy-4-phosphobutanoate <=> O-Phospho-4-hydroxy-L-threonine. O-Phospho-4-hydroxy-L-threonine + 2-Oxoglutarate <=> 2-Oxo-3-hydroxy-4-phosphobutanoate + L-Glutamate (R05085, EC 2.6.1.52). Catalysed by phosphoserine aminotransferase: serC (SAME_00603).
Pyridoxine phosphate => Pyridoxal phosphate. Pyridoxine phosphate + Oxygen <=> Hydrogen peroxide + Pyridoxal phosphate (R00278, EC 1.4.3.5). Catalysed by pyridoxamine 5'-phosphate oxidase: SAME_02009.
O-Phospho-4-hydroxy-L-threonine => 4-Hydroxy-L-threonine. O-Phospho-4-hydroxy-L-threonine + H2O <=> 4-Hydroxy-L-threonine + Orthophosphate (R05086, EC 4.2.3.1). Catalysed by threonine synthase: thrC (SAME_00080).
Pyridoxal => Pyridoxal phosphate. ATP + Pyridoxal <=> ADP + Pyridoxal phosphate (R00174, EC 2.7.1.35). Catalysed by pyridoxine kinase: pdxK (SAME_00213).
Pyridoxine <=> Pyridoxal. Pyridoxine + Oxygen <=> Pyridoxal + Hydrogen peroxide (R01711, EC 1.4.3.5). Catalysed by pyridoxamine 5'-phosphate oxidase: SAME_02009.
Pyridoxine => Pyridoxine phosphate. ATP + Pyridoxine <=> ADP + Pyridoxine phosphate (R01909, EC 2.7.1.35). Catalysed by pyridoxine kinase: pdxK.
Pyridoxamine phosphate => Pyridoxal phosphate. Pyridoxamine phosphate + H2O + Oxygen <=> Pyridoxal phosphate + Ammonia + Hydrogen peroxide (R00277, EC 1.4.3.5). Catalysed by pyridoxamine 5'-phosphate oxidase: SAME_02009.
Pyridoxamine <=> Pyridoxal. Pyridoxamine + H2O + Oxygen <=> Pyridoxal + Ammonia + Hydrogen peroxide (R01710, EC 1.4.3.5). Catalysed by pyridoxamine 5'-phosphate oxidase: SAME_02009.
Pyridoxamine => Pyridoxamine phosphate. ATP + Pyridoxamine <=> ADP + Pyridoxamine phosphate (R02493, EC 2.7.1.35). Catalysed by pyridoxine kinase: pdxK.

This pathway is Vitamin B6 metabolism - Streptococcus acidominimus.
KEGG pathway saco00750
Class: Metabolism > Metabolism of cofactors and vitamins
